Ell3
Organism: Mus musculus (translated from human by orthology)
Identifier: Q80VR2
Protein name: RNA polymerase II elongation factor ELL3

Regulation collected from pathway and interaction resources:
- Binding partners, no direction known: Eaf1 [HINT, HuRI, IntAct; PMID 21729782, 33961781, 32296183]; Fth1 [HPRD, SPIKE; PMID 16169070]